Nucleotide metabolism > pyrimidines > de novo biosynthesis > aspartate transcarbamoylase
Digitaria exilis, MapMan bin assignment (PLAZA 5.0)

Identifier: 6.2.1.2
Parent bin: Nucleotide metabolism > pyrimidines > de novo biosynthesis

Genes assigned to this bin (3):
- DexiUA01G0021530
- Dexi6A01G0009440
- Dexi6B01G0008190
